Organism: Tarenaya hassleriana
Source: MapMan bin assignment (PLAZA 5.0)

Genes assigned to this bin (2):
- THA.LOC104809715
- THA.LOC104800150

MapMan bin: RNA processing > RNA modification > tRNA methylation > TRM9-TRM112 tRNA uridine-methyltransferase complex > component TRM112
Identifier: 16.5.7.4.2
Parent bin: RNA processing > RNA modification > tRNA methylation > TRM9-TRM112 tRNA uridine-methyltransferase complex
